Phosphatidylethanolamine biosynthesis in Marinitenerispora sediminis

Class: Phospholipid metabolism. Proteins placed by automatic annotation (unreviewed entries).

Sub-pathway: phosphatidylethanolamine from CDP-diacylglycerol
Step 2 of 2: phosphatidylserine decarboxylase (EC 4.1.1.65). Genes: psd (DEF24_07680, A0A368T8A6)
  a 1,2-diacyl-sn-glycero-3-phospho-L-serine + H(+) = a 1,2-diacyl-sn-glycero-3-phosphoethanolamine + CO2 [RHEA:20828]
